Heme O biosynthesis in Malonomonas rubra DSM 5091

Class: Porphyrin-containing compound metabolism. Proteins placed by automatic annotation (unreviewed entries).

Sub-pathway: heme O from protoheme
Step 1 of 1: heme o synthase (EC 2.5.1.141). Genes: ctaB (SAMN02745165_02454, A0A1M6JHT1)
  heme b + (2E,6E)-farnesyl diphosphate + H2O = Fe(II)-heme o + diphosphate [RHEA:28070]
